A KEGG organism pathway
Organism: Pyruvatibacter mobilis (Prokaryotes > Bacteria > Alphaproteobacteria > Pyruvatibacter)
Derived from the reference map by orthology, which does not show that the pathway is active here.

Reactions
Succinate + Quinone => Fumarate + Hydroquinone. Quinone + Succinate <=> Hydroquinone + Fumarate (R02164, EC 1.3.5.1). Catalysed by succinate dehydrogenase flavoprotein subunit: HG718_14805; succinate dehydrogenase iron-sulfur subunit: HG718_14810; succinate dehydrogenase cytochrome b subunit: sdhC (HG718_14795); succinate dehydrogenase membrane anchor subunit: sdhD (HG718_14800).
Ubiquinone + NADH + H+ => Ubiquinol + NAD+. Ubiquinone + NADH + H+ + 4 H+ <=> Ubiquinol + NAD+ + 4 H+ (R11945, EC 7.1.1.2). Catalysed by NADH-quinone oxidoreductase subunit A: ndhC (HG718_07745); NADH-quinone oxidoreductase subunit B: HG718_07740; NADH-quinone oxidoreductase subunit C: HG718_07735; NADH-quinone oxidoreductase subunit D: HG718_07730; NADH-quinone oxidoreductase subunit E: nuoE (HG718_07725); NADH-quinone oxidoreductase subunit F: nuoF (HG718_07720); NADH-quinone oxidoreductase subunit G: HG718_07715; NADH-quinone oxidoreductase subunit H: nuoH (HG718_07710); NADH-quinone oxidoreductase subunit I: nuoI (HG718_07705); NADH-quinone oxidoreductase subunit J: HG718_07700; NADH-quinone oxidoreductase subunit K: nuoK (HG718_07695); NADH-quinone oxidoreductase subunit L: nuoL (HG718_07690); NADH-quinone oxidoreductase subunit M: HG718_07685; NADH-quinone oxidoreductase subunit N: nuoN (HG718_07680).

Other genes on the map
petA (HG718_02665): ubiquinol-cytochrome c reductase iron-sulfur subunit [K00411; EC 7.1.1.8]
HG718_02670: cytochrome b [K00412]
HG718_02675: cytochrome c1 [K00413]
HG718_10245: protoheme IX farnesyltransferase [K02257; EC 2.5.1.141]
HG718_10230: cytochrome c oxidase subunit 3 [K02276; EC 7.1.1.9]
ctaD (HG718_10250): cytochrome c oxidase subunit I [K02274; EC 7.1.1.9]
coxB (HG718_10255): cytochrome c oxidase subunit II [K02275; EC 7.1.1.9]
HG718_10235: cytochrome c oxidase assembly protein [K02258]
HG718_06010: heme A synthase [K02259; EC 1.17.99.9]
ccoN (HG718_01475): cytochrome-c oxidase, cbb3-type subunit I [K00404; EC 7.1.1.9]
ccoO (HG718_01480): cytochrome-c oxidase, cbb3-type subunit II [K00405]
HG718_01485: cbb3-type cytochrome c oxidase subunit 3 [K00407]
ccoP (HG718_01490): cytochrome-c oxidase, cbb3-type subunit III [K00406]
HG718_10855: cytochrome ubiquinol oxidase subunit I [K00425; EC 7.1.1.7]
cydB (HG718_10850): cytochrome d ubiquinol oxidase subunit II [K00426; EC 7.1.1.7]
HG718_03720: cytochrome c family protein [K08738]
HG718_13840: c-type cytochrome [K08738]
HG718_14940: F0F1 ATP synthase subunit alpha [K02111; EC 7.1.2.2, 7.2.2.1]
atpD (HG718_14950): F0F1 ATP synthase subunit beta [K02112; EC 7.1.2.2, 7.2.2.1]
HG718_14945: F0F1 ATP synthase subunit gamma [K02115]
HG718_14935: F0F1 ATP synthase subunit delta [K02113]
HG718_14955: F0F1 ATP synthase subunit epsilon [K02114]
HG718_10115: F0F1 ATP synthase subunit A [K02108]
HG718_10125: F0F1 ATP synthase subunit B [K02109]
HG718_10130: ATP F0F1 synthase subunit B [K02109]
HG718_10120: F0F1 ATP synthase subunit C [K02110]
ppa (HG718_14375): inorganic diphosphatase [K01507; EC 3.6.1.1]
HG718_08145: RNA degradosome polyphosphate kinase [K00937; EC 2.7.4.1]

This pathway is Oxidative phosphorylation - Pyruvatibacter mobilis.
KEGG pathway pmob00190
Class: Metabolism > Energy metabolism

Modules complete in this genome
Cytochrome c oxidase, cbb3-type (M00156)
NADH:quinone oxidoreductase, prokaryotes (M00144)
Succinate dehydrogenase, prokaryotes (M00149)
Cytochrome bc1 complex respiratory unit (M00151)
Cytochrome c oxidase, prokaryotes (M00155)
F-type ATPase, prokaryotes and chloroplasts (M00157)
